Nucleotide salvage pathway in Reyranella soli NBRC 108950
Subsystem of AGORA2 Reyranella soli NBRC 108950, a genome-scale metabolic model of Reyranella soli NBRC 108950, version 2.01. It holds 4 reactions and 4 genes.

1. Adenine Phosphoribosyltransferase (ADPT), EC 2.4.2.7, 2.4.2.8
   Adenine + 5-Phospho-alpha-D-ribose 1-diphosphate → AMP + Diphosphate  (cytosol)
   Genes: Reyranella_soli_NBRC_108950__.RAST.CDS.2208

2. Guanine Phosphoribosyltransferase (GUAPRT), EC 2.4.2.22, 2.4.2.7, 2.4.2.8
   Guanine + 5-Phospho-alpha-D-ribose 1-diphosphate → GMP + Diphosphate  (cytosol)
   Genes: Reyranella_soli_NBRC_108950__.RAST.CDS.2357 or Reyranella_soli_NBRC_108950__.RAST.CDS.2886

3. Hypoxanthine Phosphoribosyltransferase (Hypoxanthine) (HXPRT), EC 2.4.2.8
   Hypoxanthine + 5-Phospho-alpha-D-ribose 1-diphosphate → IMP + Diphosphate  (cytosol)
   Genes: Reyranella_soli_NBRC_108950__.RAST.CDS.2357

4. uracil phosphoribosyltransferase (UPPRT), EC 2.4.2.9
   5-Phospho-alpha-D-ribose 1-diphosphate + uracil → Diphosphate + UMP  (cytosol)
   Genes: Reyranella_soli_NBRC_108950__.RAST.CDS.203 and unknown gene